External stimuli response > pathogen > defense mechanisms > systemic acquired resistance (SAR) > regulatory protein (CBP60/SARD)
Chenopodium quinoa, MapMan bin assignment (PLAZA 5.0)

Identifier: 26.9.3.1.4
Parent bin: External stimuli response > pathogen > defense mechanisms > systemic acquired resistance (SAR)

Genes assigned to this bin (14):
- AUR62031038
- AUR62005261
- LOC110694782 (protein SAR DEFICIENT 1-like)
- LOC110736783 (calmodulin-binding protein 60 A-like)
- LOC110700451 (calmodulin-binding protein 60 A-like)
- LOC110693531 (calmodulin-binding protein 60 B-like)
- AUR62005262
- LOC110706809 (calmodulin-binding protein 60 B-like)
- AUR62000696
- AUR62000697
- AUR62005263
- LOC110721097 (calmodulin-binding protein 60 D-like)
- AUR62040001
- AUR62029901
